Organism: Microbotryum intermedium. Proteins placed by automatic annotation (unreviewed entries).

Other members. Genes: BQ2448_2159 (A0A238F8P9), BQ2448_2384 (A0A238FBT5)

Pathway: sphingolipid metabolism (lipid metabolism) in Microbotryum intermedium.
